UMP biosynthesis via de novo pathway in Mucilaginibacter terrigena

Class: Pyrimidine metabolism. Proteins placed by automatic annotation (unreviewed entries).

Sub-pathway: (S)-dihydroorotate from bicarbonate
Step 1 of 3: carbamoyl-phosphate synthase (glutamine-hydrolyzing) (EC 6.3.5.5); glutaminase (EC 3.5.1.2). Genes: carA (EWM62_09225, A0A4Q5LN43)
  hydrogencarbonate + L-glutamine + 2 ATP + H2O = carbamoyl phosphate + L-glutamate + 2 ADP + phosphate + 2 H(+) [RHEA:18633]
  L-glutamine + H2O = L-glutamate + NH4(+) [RHEA:15889]
Step 2 of 3: aspartate carbamoyltransferase (EC 2.1.3.2). Genes: pyrB (EWM62_04875, A0A4Q5LPF7)
  carbamoyl phosphate + L-aspartate = N-carbamoyl-L-aspartate + phosphate + H(+) [RHEA:20013]

Sub-pathway: orotate from (S)-dihydroorotate (quinone route)
Step 1 of 1: dihydroorotate dehydrogenase (quinone) (EC 1.3.5.2). Genes: pyrD (EWM62_10880, A0A4Q5LKC8)
  (S)-dihydroorotate + a quinone = orotate + a quinol [RHEA:30187]

Sub-pathway: UMP from orotate
Step 1 of 2: orotate phosphoribosyltransferase (EC 2.4.2.10). Genes: pyrE (EWM62_03720, A0A4V1ZCG2)
  orotidine 5'-phosphate + diphosphate = orotate + 5-phospho-alpha-D-ribose 1-diphosphate [RHEA:10380]
Step 2 of 2: orotidine-5'-phosphate decarboxylase (EC 4.1.1.23). Genes: pyrF (EWM62_10170, A0A4Q5LL85)
  orotidine 5'-phosphate + H(+) = UMP + CO2 [RHEA:11596]
